Organism: Trifolium pratense
Source: PlantRegMap
Method: promoter scan with the factor's binding motif, no further support

Genes with the motif in their promoter (293):
Tp57577_TGAC_v2_gene1003, Tp57577_TGAC_v2_gene10288, Tp57577_TGAC_v2_gene10502, Tp57577_TGAC_v2_gene11046, Tp57577_TGAC_v2_gene11069, Tp57577_TGAC_v2_gene11324, Tp57577_TGAC_v2_gene11344, Tp57577_TGAC_v2_gene11400, Tp57577_TGAC_v2_gene1145, Tp57577_TGAC_v2_gene11558, Tp57577_TGAC_v2_gene11690, Tp57577_TGAC_v2_gene1204, Tp57577_TGAC_v2_gene12067, Tp57577_TGAC_v2_gene12082, Tp57577_TGAC_v2_gene12137, Tp57577_TGAC_v2_gene12231, Tp57577_TGAC_v2_gene12251, Tp57577_TGAC_v2_gene12254, Tp57577_TGAC_v2_gene12421, Tp57577_TGAC_v2_gene12471, Tp57577_TGAC_v2_gene12545, Tp57577_TGAC_v2_gene12663, Tp57577_TGAC_v2_gene12787, Tp57577_TGAC_v2_gene1279, Tp57577_TGAC_v2_gene12793,
Tp57577_TGAC_v2_gene12820, Tp57577_TGAC_v2_gene13100, Tp57577_TGAC_v2_gene1349, Tp57577_TGAC_v2_gene13669, Tp57577_TGAC_v2_gene13974, Tp57577_TGAC_v2_gene14370, Tp57577_TGAC_v2_gene14377, Tp57577_TGAC_v2_gene1449, Tp57577_TGAC_v2_gene14600, Tp57577_TGAC_v2_gene14791, Tp57577_TGAC_v2_gene14826, Tp57577_TGAC_v2_gene14841, Tp57577_TGAC_v2_gene1501, Tp57577_TGAC_v2_gene15288, Tp57577_TGAC_v2_gene15290, Tp57577_TGAC_v2_gene15423, Tp57577_TGAC_v2_gene15487, Tp57577_TGAC_v2_gene15785, Tp57577_TGAC_v2_gene15954, Tp57577_TGAC_v2_gene16213, Tp57577_TGAC_v2_gene16333, Tp57577_TGAC_v2_gene16454, Tp57577_TGAC_v2_gene16623, Tp57577_TGAC_v2_gene16641, Tp57577_TGAC_v2_gene16795,
Tp57577_TGAC_v2_gene16877, Tp57577_TGAC_v2_gene17067, Tp57577_TGAC_v2_gene17099, Tp57577_TGAC_v2_gene17295, Tp57577_TGAC_v2_gene1731, Tp57577_TGAC_v2_gene17314, Tp57577_TGAC_v2_gene17322, Tp57577_TGAC_v2_gene17403, Tp57577_TGAC_v2_gene1755, Tp57577_TGAC_v2_gene17674, Tp57577_TGAC_v2_gene1769, Tp57577_TGAC_v2_gene17755, Tp57577_TGAC_v2_gene1800, Tp57577_TGAC_v2_gene18087, Tp57577_TGAC_v2_gene18137, Tp57577_TGAC_v2_gene18263, Tp57577_TGAC_v2_gene184, Tp57577_TGAC_v2_gene18633, Tp57577_TGAC_v2_gene18700, Tp57577_TGAC_v2_gene18719, Tp57577_TGAC_v2_gene18731, Tp57577_TGAC_v2_gene19032, Tp57577_TGAC_v2_gene19040, Tp57577_TGAC_v2_gene19101, Tp57577_TGAC_v2_gene19133,
Tp57577_TGAC_v2_gene19474, Tp57577_TGAC_v2_gene19552, Tp57577_TGAC_v2_gene19833, Tp57577_TGAC_v2_gene19872, Tp57577_TGAC_v2_gene19935, Tp57577_TGAC_v2_gene20293, Tp57577_TGAC_v2_gene20589, Tp57577_TGAC_v2_gene20744, Tp57577_TGAC_v2_gene20758, Tp57577_TGAC_v2_gene20780, Tp57577_TGAC_v2_gene20969, Tp57577_TGAC_v2_gene21193, Tp57577_TGAC_v2_gene21194, Tp57577_TGAC_v2_gene21276, Tp57577_TGAC_v2_gene21292, Tp57577_TGAC_v2_gene21414, Tp57577_TGAC_v2_gene21452, Tp57577_TGAC_v2_gene21599, Tp57577_TGAC_v2_gene21863, Tp57577_TGAC_v2_gene21946, Tp57577_TGAC_v2_gene22089, Tp57577_TGAC_v2_gene22094, Tp57577_TGAC_v2_gene22323, Tp57577_TGAC_v2_gene22639, Tp57577_TGAC_v2_gene22667,
Tp57577_TGAC_v2_gene22944, Tp57577_TGAC_v2_gene23115, Tp57577_TGAC_v2_gene23126, Tp57577_TGAC_v2_gene23275, Tp57577_TGAC_v2_gene23320, Tp57577_TGAC_v2_gene23335, Tp57577_TGAC_v2_gene23351, Tp57577_TGAC_v2_gene2355, Tp57577_TGAC_v2_gene23630, Tp57577_TGAC_v2_gene23948, Tp57577_TGAC_v2_gene24103, Tp57577_TGAC_v2_gene24108, Tp57577_TGAC_v2_gene2422, Tp57577_TGAC_v2_gene24401, Tp57577_TGAC_v2_gene24675, Tp57577_TGAC_v2_gene24840, Tp57577_TGAC_v2_gene24892, Tp57577_TGAC_v2_gene24956, Tp57577_TGAC_v2_gene25032, Tp57577_TGAC_v2_gene25144, Tp57577_TGAC_v2_gene25316, Tp57577_TGAC_v2_gene25324, Tp57577_TGAC_v2_gene25331, Tp57577_TGAC_v2_gene25411, Tp57577_TGAC_v2_gene25585,
Tp57577_TGAC_v2_gene25631, Tp57577_TGAC_v2_gene25774, Tp57577_TGAC_v2_gene2591, Tp57577_TGAC_v2_gene25917, Tp57577_TGAC_v2_gene2593, Tp57577_TGAC_v2_gene26104, Tp57577_TGAC_v2_gene26170, Tp57577_TGAC_v2_gene26289, Tp57577_TGAC_v2_gene26351, Tp57577_TGAC_v2_gene26406, Tp57577_TGAC_v2_gene26594, Tp57577_TGAC_v2_gene26777, Tp57577_TGAC_v2_gene26787, Tp57577_TGAC_v2_gene26841, Tp57577_TGAC_v2_gene26868, Tp57577_TGAC_v2_gene26933, Tp57577_TGAC_v2_gene27497, Tp57577_TGAC_v2_gene27676, Tp57577_TGAC_v2_gene27717, Tp57577_TGAC_v2_gene27820, Tp57577_TGAC_v2_gene27848, Tp57577_TGAC_v2_gene28008, Tp57577_TGAC_v2_gene28067, Tp57577_TGAC_v2_gene28178, Tp57577_TGAC_v2_gene28261,
Tp57577_TGAC_v2_gene28526, Tp57577_TGAC_v2_gene28643, Tp57577_TGAC_v2_gene28668, Tp57577_TGAC_v2_gene28747, Tp57577_TGAC_v2_gene28884, Tp57577_TGAC_v2_gene28889, Tp57577_TGAC_v2_gene28909, Tp57577_TGAC_v2_gene29054, Tp57577_TGAC_v2_gene29057, Tp57577_TGAC_v2_gene29092, Tp57577_TGAC_v2_gene29166, Tp57577_TGAC_v2_gene2923, Tp57577_TGAC_v2_gene29283, Tp57577_TGAC_v2_gene29299, Tp57577_TGAC_v2_gene29535, Tp57577_TGAC_v2_gene29762, Tp57577_TGAC_v2_gene30156, Tp57577_TGAC_v2_gene30311, Tp57577_TGAC_v2_gene30331, Tp57577_TGAC_v2_gene30384, Tp57577_TGAC_v2_gene30428, Tp57577_TGAC_v2_gene30506, Tp57577_TGAC_v2_gene30863, Tp57577_TGAC_v2_gene30874, Tp57577_TGAC_v2_gene31090,
Tp57577_TGAC_v2_gene31241, Tp57577_TGAC_v2_gene31266, Tp57577_TGAC_v2_gene3134, Tp57577_TGAC_v2_gene31387, Tp57577_TGAC_v2_gene31440, Tp57577_TGAC_v2_gene31528, Tp57577_TGAC_v2_gene31606, Tp57577_TGAC_v2_gene31742, Tp57577_TGAC_v2_gene3181, Tp57577_TGAC_v2_gene32082, Tp57577_TGAC_v2_gene32415, Tp57577_TGAC_v2_gene32743, Tp57577_TGAC_v2_gene32876, Tp57577_TGAC_v2_gene3303, Tp57577_TGAC_v2_gene33150, Tp57577_TGAC_v2_gene33157, Tp57577_TGAC_v2_gene33164, Tp57577_TGAC_v2_gene33200, Tp57577_TGAC_v2_gene33356, Tp57577_TGAC_v2_gene33726, Tp57577_TGAC_v2_gene33897, Tp57577_TGAC_v2_gene34119, Tp57577_TGAC_v2_gene34226, Tp57577_TGAC_v2_gene34334, Tp57577_TGAC_v2_gene34666,
Tp57577_TGAC_v2_gene34704, Tp57577_TGAC_v2_gene35051, Tp57577_TGAC_v2_gene35112, Tp57577_TGAC_v2_gene35235, Tp57577_TGAC_v2_gene35326, Tp57577_TGAC_v2_gene35764, Tp57577_TGAC_v2_gene35848, Tp57577_TGAC_v2_gene35940, Tp57577_TGAC_v2_gene36063, Tp57577_TGAC_v2_gene3614, Tp57577_TGAC_v2_gene36140, Tp57577_TGAC_v2_gene36238, Tp57577_TGAC_v2_gene36332, Tp57577_TGAC_v2_gene36529, Tp57577_TGAC_v2_gene36625, Tp57577_TGAC_v2_gene36832, Tp57577_TGAC_v2_gene3699, Tp57577_TGAC_v2_gene3707, Tp57577_TGAC_v2_gene37593, Tp57577_TGAC_v2_gene37672, Tp57577_TGAC_v2_gene3768, Tp57577_TGAC_v2_gene37737, Tp57577_TGAC_v2_gene38001, Tp57577_TGAC_v2_gene38180, Tp57577_TGAC_v2_gene38195,
Tp57577_TGAC_v2_gene38293, Tp57577_TGAC_v2_gene38484, Tp57577_TGAC_v2_gene38591, Tp57577_TGAC_v2_gene38597, Tp57577_TGAC_v2_gene38682, Tp57577_TGAC_v2_gene38941, Tp57577_TGAC_v2_gene39090, Tp57577_TGAC_v2_gene39129, Tp57577_TGAC_v2_gene39152, Tp57577_TGAC_v2_gene39233, Tp57577_TGAC_v2_gene3935, Tp57577_TGAC_v2_gene39551, Tp57577_TGAC_v2_gene39663, Tp57577_TGAC_v2_gene39685, Tp57577_TGAC_v2_gene39910, Tp57577_TGAC_v2_gene40091, Tp57577_TGAC_v2_gene40101, Tp57577_TGAC_v2_gene40432, Tp57577_TGAC_v2_gene40445, Tp57577_TGAC_v2_gene40472, Tp57577_TGAC_v2_gene40552, Tp57577_TGAC_v2_gene40564, Tp57577_TGAC_v2_gene4231, Tp57577_TGAC_v2_gene4338, Tp57577_TGAC_v2_gene4467,
Tp57577_TGAC_v2_gene4514, Tp57577_TGAC_v2_gene4653, Tp57577_TGAC_v2_gene4874, Tp57577_TGAC_v2_gene5247, Tp57577_TGAC_v2_gene5325, Tp57577_TGAC_v2_gene5482, Tp57577_TGAC_v2_gene5851, Tp57577_TGAC_v2_gene5927, Tp57577_TGAC_v2_gene5952, Tp57577_TGAC_v2_gene6038, Tp57577_TGAC_v2_gene6109, Tp57577_TGAC_v2_gene6455, Tp57577_TGAC_v2_gene6495, Tp57577_TGAC_v2_gene6521, Tp57577_TGAC_v2_gene6976, Tp57577_TGAC_v2_gene6979, Tp57577_TGAC_v2_gene7012, Tp57577_TGAC_v2_gene7075, Tp57577_TGAC_v2_gene7126, Tp57577_TGAC_v2_gene7147, Tp57577_TGAC_v2_gene7201, Tp57577_TGAC_v2_gene7362, Tp57577_TGAC_v2_gene7442, Tp57577_TGAC_v2_gene7459, Tp57577_TGAC_v2_gene7474,
Tp57577_TGAC_v2_gene7485, Tp57577_TGAC_v2_gene7516, Tp57577_TGAC_v2_gene7732, Tp57577_TGAC_v2_gene7884, Tp57577_TGAC_v2_gene7981, Tp57577_TGAC_v2_gene8162, Tp57577_TGAC_v2_gene8214, Tp57577_TGAC_v2_gene8230, Tp57577_TGAC_v2_gene8336, Tp57577_TGAC_v2_gene8538, Tp57577_TGAC_v2_gene8712, Tp57577_TGAC_v2_gene8895, Tp57577_TGAC_v2_gene9345, Tp57577_TGAC_v2_gene9673, Tp57577_TGAC_v2_gene9687, Tp57577_TGAC_v2_gene9831, Tp57577_TGAC_v2_gene9900, Tp57577_TGAC_v2_gene9904

Regulon: Tp57577_TGAC_v2_gene33370 targets
